L-proline degradation into L-glutamate in Asticcacaulis excentricus CB 48

Class: Amino-acid degradation. Proteins placed by automatic annotation (unreviewed entries).

Sub-pathway: L-glutamate from L-proline
Step 2 of 2: L-glutamate gamma-semialdehyde dehydrogenase (EC 1.2.1.88); proline dehydrogenase (EC 1.5.5.2). Genes: Astex_1309 (E8RP12)
  L-glutamate 5-semialdehyde + NAD(+) + H2O = L-glutamate + NADH + 2 H(+) [RHEA:30235]
  L-proline + a quinone = (S)-1-pyrroline-5-carboxylate + a quinol + H(+) [RHEA:23784]
